S-adenosylmethioninamine biosynthesis in Zymoseptoria tritici ST99CH_3D7

Class: Amine and polyamine biosynthesis. Proteins placed by automatic annotation (unreviewed entries).

Other members. Genes: ZT3D7_G8895 (A0A1X7S2S4)
